Protein homeostasis > proteolysis > metallopeptidase activities > M10-class metalloprotease (Matrixin)
Hordeum vulgare, MapMan bin assignment (PLAZA 5.0)

Identifier: 19.4.5.3
Parent bin: Protein homeostasis > proteolysis > metallopeptidase activities

Genes assigned to this bin (5):
Horvu_MOREX_1H01G355900 Horvu_MOREX_2H01G727900 Horvu_MOREX_4H01G531300 Horvu_MOREX_6H01G475900 Horvu_MOREX_7H01G225900
